Phosphatidylinositol phosphate biosynthesis in Aeromicrobium choanae

Class: Phospholipid metabolism. Proteins placed by automatic annotation (unreviewed entries).

Member. Genes: SAMN06295964_2971 (A0A1T4Z8P1)
  1,2-di-(9Z-octadecenoyl)-sn-glycero-3-cytidine-5'-diphosphate + 1D-myo-inositol 3-phosphate = 1,2-di-(9Z-octadecenoyl)-sn-glycero-3-phospho-(1D-myo-inositol-3-phosphate) + CMP + H(+) [RHEA:61216]
  a CDP-1,2-diacyl-sn-glycerol + 1D-myo-inositol 3-phosphate = a 1,2-diacyl-sn-glycero-3-phospho-(1D-myo-inositol-3-phosphate) + CMP + H(+) [RHEA:60504]
